Pathway: ABC transporters - Terriglobus saanensis
KEGG pathway tsa02010
Organism: Terriglobus saanensis (Prokaryotes > Bacteria > Acidobacteriota > Terriglobus)
The steps and any description are KEGG's general ones. This genome's genes are matched to them by orthology.
Class: Environmental Information Processing > Membrane transport

The ATP-binding cassette (ABC) transporters form one of the largest known protein families, and are widespread in bacteria, archaea, and eukaryotes. They couple ATP hydrolysis to active transport of a wide variety of substrates such as ions, sugars, lipids, sterols, peptides, proteins, and drugs. The structure of a prokaryotic ABC transporter usually consists of three components; typically two integral membrane proteins each having six transmembrane segments, two peripheral proteins that bind and hydrolyze ATP, and a periplasmic (or lipoprotein) substrate-binding protein. Many of the genes for the three components form operons as in fact observed in many bacterial and archaeal genomes. On the other hand, in a typical eukaryotic ABC transporter, the membrane spanning protein and the ATP-binding protein are fused, forming a multi-domain protein with the membrane-spanning domain (MSD) and the nucleotide-binding domain (NBD).

Interactions and regulation (reference wiring, genes placed by orthology)
- Key: -> activation, -| inhibition, => induced expression, =| repressed expression, --- binding, -+- dissociation, ..> indirect effect, -/- lost interaction, ... state change.
- Orthophosphate is linked to AciPR4_2219 [pstS] (relation type not given)
- Molybdate is linked to the complex of AciPR4_1185 [modC] + AciPR4_1186 [modB] + AciPR4_1187 [modA] (relation type not given)
- L-Amino acid is linked to AciPR4_1706 [aapJ] (relation type not given)
- Lipoprotein is linked to the complex of AciPR4_0988 [lolD] + AciPR4_1483 [lolC_E_F] (relation type not given)
- Lipopolysaccharide is linked to the complex of AciPR4_1302 [lptB] + AciPR4_2163 [lptF] (relation type not given)
- Heme is linked to the complex of AciPR4_1759 [ccmB] + AciPR4_1758 [ccmC] (relation type not given)
- Betaine/Choline/L-Proline is linked to the complex of AciPR4_1353 [opuA] + AciPR4_1354 [opuBD] + AciPR4_1355 [opuC] (relation type not given)
- Phospholipid is linked to the complex of AciPR4_1852 [mlaF] + AciPR4_1853 [mlaE] + AciPR4_0763 [mlaD] (relation type not given)
- AI-2/D-Ribose/D-Xylose is linked to AciPR4_1468 [rbsB]/AciPR4_2762 [rbsB] (relation type not given)
- Biotin is linked to AciPR4_2024 [bioY]/AciPR4_2535 [bioY] (relation type not given)
- Biotin is linked to AciPR4_2024 [bioY]/AciPR4_2535 [bioY] (relation type not given)

Genes
- AciPR4_1187: molybdenum ABC transporter, periplasmic molybdate-binding protein [K02020]
- AciPR4_1186: molybdate ABC transporter, inner membrane subunit [K02018]
- AciPR4_1185: ABC transporter related protein [K02017; EC 7.3.2.5]
- AciPR4_1355: Substrate-binding region of ABC-type glycine betaine transport system [K05845]
- AciPR4_1354: binding-protein-dependent transport systems inner membrane component [K05846]
- AciPR4_1353: ABC transporter related protein [K05847; EC 7.6.2.9]
- AciPR4_0763: Mammalian cell entry related domain protein [K02067]
- AciPR4_1853: protein of unknown function DUF140 [K02066]
- AciPR4_1852: ABC transporter related protein [K02065]
- AciPR4_1468: regulatory protein IclR [K10439]
- AciPR4_2762: regulatory protein IclR [K10439]
- AciPR4_2219: phosphate binding protein [K02040]
- AciPR4_1706: extracellular solute-binding protein family 3 [K09969]
- AciPR4_2024: BioY protein [K03523]
- AciPR4_2535: BioY protein [K03523]
- AciPR4_1483: protein of unknown function DUF214 [K09808]
- AciPR4_0988: ABC transporter related protein [K09810; EC 7.6.2.-]
- AciPR4_1758: cytochrome c assembly protein [K02195]
- AciPR4_1759: cytochrome c-type biogenesis protein CcmB [K02194]
- AciPR4_2163: permease YjgP/YjgQ family protein [K07091]
- AciPR4_1302: ABC transporter related protein [K06861; EC 7.5.2.5]
- AciPR4_1306: ABC transporter related protein [K11085; EC 7.5.2.6]
- AciPR4_2165: ABC transporter related protein [K18889]
- AciPR4_2205: ABC transporter related protein [K18890]
